MapMan bin: Protein biosynthesis > ribosome biogenesis > rRNA biosynthesis > ITS2 rRNA removal > pre-rRNA cleavage factor (LAS1)
Species: Chenopodium quinoa
Database: MapMan bin assignment (PLAZA 5.0)
Identifier: 17.1.1.9.1
Parent bin: Protein biosynthesis > ribosome biogenesis > rRNA biosynthesis > ITS2 rRNA removal

Genes assigned to this bin (2):
- LOC110700988 (uncharacterized LOC110700988)
- LOC110736312 (uncharacterized LOC110736312)
